# Alanine, aspartate and glutamate metabolism - Actinomyces sp. Chiba101
KEGG pathway actc00250
Organism: Actinomyces sp. Chiba101 (Prokaryotes > Bacteria > Actinomycetota > Actinomyces)
Derived from the reference map by orthology, which does not show that the pathway is active here.
Class: Metabolism > Amino acid metabolism

Reactions
L-Glutamate <=> Ammonia + 2-Oxoglutarate. L-Glutamate + NADP+ + H2O <=> 2-Oxoglutarate + Ammonia + NADPH + H+ (R00248, EC 1.4.1.4). Catalysed by glutamate dehydrogenase (NADP+): CHIBA101_0371.
L-Glutamate => L-Glutamine. ATP + L-Glutamate + Ammonia <=> ADP + Orthophosphate + L-Glutamine (R00253, EC 6.3.1.2). Catalysed by glutamine synthetase: CHIBA101_1396, CHIBA101_1402.
L-Glutamine => Ammonia + L-Glutamate. L-Glutamine + H2O <=> L-Glutamate + Ammonia (R00256, EC 3.5.1.2, 6.3.5.5). Catalysed by carbamoyl-phosphate synthase large subunit: CHIBA101_1296; carbamoyl-phosphate synthase small subunit: CHIBA101_1297; phosphoribosylformylglycinamidine synthase subunit PurQ / glutaminase: CHIBA101_0361.
L-Glutamine => Carbamoyl phosphate. 2 ATP + L-Glutamine + HCO3- + H2O <=> 2 ADP + Orthophosphate + L-Glutamate + Carbamoyl phosphate (R00575, EC 6.3.5.5). Catalysed by carbamoyl-phosphate synthase large subunit: CHIBA101_1296; carbamoyl-phosphate synthase small subunit: CHIBA101_1297.
L-Glutamine => D-Glucosamine 6-phosphate. L-Glutamine + D-Fructose 6-phosphate <=> L-Glutamate + D-Glucosamine 6-phosphate (R00768, EC 2.6.1.16). Catalysed by glutamine---fructose-6-phosphate transaminase (isomerizing): CHIBA101_0634.
L-Glutamine => 5-Phosphoribosylamine. 5-Phosphoribosylamine + Diphosphate + L-Glutamate <=> L-Glutamine + 5-Phospho-alpha-D-ribose 1-diphosphate + H2O (R01072, EC 2.4.2.14). Catalysed by amidophosphoribosyltransferase: CHIBA101_0381.
(S)-1-Pyrroline-5-carboxylate <=> L-Glutamate. (S)-1-Pyrroline-5-carboxylate + NAD+ + 2 H2O <=> L-Glutamate + NADH + H+ (R00707, EC 1.2.1.88). Catalysed by RHH-type transcriptional regulator, proline utilization regulon repressor / proline dehydrogenase / delta 1-pyrroline-5-carboxylate dehydrogenase: CHIBA101_1055.
(S)-1-Pyrroline-5-carboxylate <=> L-Glutamate. (S)-1-Pyrroline-5-carboxylate + NADP+ + 2 H2O <=> L-Glutamate + NADPH + H+ (R00708, EC 1.2.1.88). Catalysed by RHH-type transcriptional regulator, proline utilization regulon repressor / proline dehydrogenase / delta 1-pyrroline-5-carboxylate dehydrogenase: CHIBA101_1055.
L-Aspartate <=> Oxaloacetate. L-Aspartate + 2-Oxoglutarate <=> Oxaloacetate + L-Glutamate (R00355, EC 2.6.1.1). Catalysed by aspartate aminotransferase: CHIBA101_0558.
L-Asparagine => L-Aspartate. L-Asparagine + H2O <=> L-Aspartate + Ammonia (R00485, EC 3.5.1.1). Catalysed by L-asparaginase: CHIBA101_0277.
L-Aspartate => Fumarate. L-Aspartate <=> Fumarate + Ammonia (R00490, EC 4.3.1.1). Catalysed by aspartate ammonia-lyase: CHIBA101_1423.
L-Aspartate <=> L-Asparagine. ATP + L-Aspartate + L-Glutamine + H2O <=> AMP + Diphosphate + L-Asparagine + L-Glutamate (R00578, EC 6.3.5.4). Catalysed by asparagine synthase (glutamine-hydrolysing): CHIBA101_1949, CHIBA101_1984.
L-Aspartate => N6-(1,2-Dicarboxyethyl)-AMP. GTP + IMP + L-Aspartate <=> GDP + Orthophosphate + N6-(1,2-Dicarboxyethyl)-AMP (R01135, EC 6.3.4.4). Catalysed by adenylosuccinate synthase: CHIBA101_0351.
N6-(1,2-Dicarboxyethyl)-AMP => Fumarate. N6-(1,2-Dicarboxyethyl)-AMP <=> Fumarate + AMP (R01083, EC 4.3.2.2). Catalysed by adenylosuccinate lyase: CHIBA101_0041.
L-Aspartate => N-Carbamoyl-L-aspartate. Carbamoyl phosphate + L-Aspartate <=> Orthophosphate + N-Carbamoyl-L-aspartate (R01397, EC 2.1.3.2). Catalysed by aspartate carbamoyltransferase catalytic subunit: CHIBA101_1299.
L-Aspartate => N-(L-Arginino)succinate. ATP + L-Citrulline + L-Aspartate <=> AMP + Diphosphate + N-(L-Arginino)succinate (R01954, EC 6.3.4.5). Catalysed by argininosuccinate synthase: CHIBA101_1487.
N-(L-Arginino)succinate => Fumarate. N-(L-Arginino)succinate <=> Fumarate + L-Arginine (R01086, EC 4.3.2.1). Catalysed by argininosuccinate lyase: CHIBA101_1485.
